Glycine biosynthesis in Methanoculleus bourgensis MS2

Class: Amino-acid biosynthesis. Proteins placed by automatic annotation (unreviewed entries).

Sub-pathway: glycine from L-serine
Step 1 of 1: glycine hydroxymethyltransferase (EC 2.1.2.1). Genes: glyA (BN140_0555, I7J7K8)
  (6R)-5,10-methylene-5,6,7,8-tetrahydrofolate + glycine + H2O = (6S)-5,6,7,8-tetrahydrofolate + L-serine [RHEA:15481]
